Streptomycin biosynthesis - Leisingera caerulea
KEGG pathway lcae00521
Organism: Leisingera caerulea (Prokaryotes > Bacteria > Alphaproteobacteria > Leisingera)
Genes are placed on KEGG's reference pathway by orthology. The organism may not use every step.
Class: Metabolism > Biosynthesis of other secondary metabolites

dTDP-L-Rha biosynthesis, Glc-1P => dTDP-L-Rha (module M00793, complete in this genome)
Step 1: D-Glucose 1-phosphate => dTDP-glucose. dTTP + D-Glucose 1-phosphate <=> Diphosphate + dTDP-glucose (R02328, EC 2.7.7.24). Catalysed by glucose-1-phosphate thymidylyltransferase: rfbA (K3721_21350).
Step 2: dTDP-glucose => dTDP-4-oxo-6-deoxy-D-glucose. dTDP-glucose <=> dTDP-4-oxo-6-deoxy-D-glucose + H2O (R06513, EC 4.2.1.46). Catalysed by dTDP-glucose 4,6-dehydratase: rfbB (K3721_21360).
Step 3: dTDP-4-oxo-6-deoxy-D-glucose <=> dTDP-4-dehydro-beta-L-rhamnose (R06514, EC 5.1.3.13). Catalysed by dTDP-4-dehydrorhamnose 3,5-epimerase: rfbC (K3721_21365).
Step 4: dTDP-4-dehydro-beta-L-rhamnose => dTDP-L-rhamnose. dTDP-L-rhamnose + NADP+ <=> dTDP-4-dehydro-beta-L-rhamnose + NADPH + H+ (R02777, EC 1.1.1.133). Catalysed by dTDP-4-dehydrorhamnose reductase: rfbD (K3721_21355).

Further reactions
D-Glucose 1-phosphate <=> D-Glucose 6-phosphate (R08639, EC 5.4.2.2). Catalysed by phosphomannomutase / phosphoglucomutase: K3721_04955.
1D-myo-Inositol 3-phosphate => myo-Inositol. 1D-myo-Inositol 3-phosphate + H2O <=> myo-Inositol + Orthophosphate (R01187, EC 3.1.3.25). Catalysed by myo-inositol-1(or 4)-monophosphatase: K3721_06480, K3721_17060.
D-Glucose => D-Glucose 6-phosphate. ATP + D-Glucose <=> ADP + D-Glucose 6-phosphate (R00299, EC 2.7.1.2). Catalysed by glucokinase: K3721_19550.

Modules complete in this genome
dTDP-L-Rha biosynthesis, Glc-1P => dTDP-L-Rha (M00793)
